Organism: Aquilegia oxysepala
Source: MapMan bin assignment (PLAZA 5.0)

Genes assigned to this bin (1):
- Aqoxy4G02474

MapMan bin: Cellular respiration > tricarboxylic acid cycle > succinate dehydrogenase complex > components > membrane-anchor component SDH3
Identifier: 2.3.6.1.3
Parent bin: Cellular respiration > tricarboxylic acid cycle > succinate dehydrogenase complex > components
